Organism: Flagellimonas chongwuensis. Proteins placed by automatic annotation (unreviewed entries).

Sub-pathway: phenylpyruvate from prephenate
Step 1 of 1: prephenate dehydratase (EC 4.2.1.51). Genes: GUA46_15340 (A0A850NF11)
  prephenate + H(+) = 3-phenylpyruvate + CO2 + H2O [RHEA:21648]

Pathway: L-phenylalanine biosynthesis (amino-acid biosynthesis) in Flagellimonas chongwuensis.
